# Photosynthesis > photorespiration

Organism: Anthoceros agrestis
Source: MapMan bin assignment (PLAZA 5.0)

Photosynthesis > photorespiration > phosphoglycolate phosphatase (1):
- AagrBONN_evm.TU.Sc2ySwM_368.2870

Photosynthesis > photorespiration > glycolate oxidase (2):
AagrBONN_evm.TU.Sc2ySwM_344.3953, AagrBONN_evm.TU.Sc2ySwM_117.2915

Photosynthesis > photorespiration > aminotransferase activities (2):
AagrBONN_evm.TU.Sc2ySwM_344.3612, AagrBONN_evm.TU.Sc2ySwM_368.3423

Photosynthesis > photorespiration > glycine decarboxylase complex (4):
AagrBONN_evm.TU.Sc2ySwM_117.2398, AagrBONN_evm.TU.Sc2ySwM_117.3096, AagrBONN_evm.TU.Sc2ySwM_344.1134, AagrBONN_evm.TU.Sc2ySwM_344.1952

Photosynthesis > photorespiration > serine hydroxymethyltransferase (SHM) (3):
AagrBONN_evm.TU.Sc2ySwM_368.2000, AagrBONN_evm.TU.Sc2ySwM_369.546, AagrBONN_evm.TU.Sc2ySwM_228.265

Photosynthesis > photorespiration > hydroxypyruvate reductase activities (4):
- AagrBONN_evm.TU.Sc2ySwM_117.4042
- AagrBONN_evm.TU.Sc2ySwM_228.460
- AagrBONN_evm.TU.Sc2ySwM_117.3207
- AagrBONN_evm.TU.Sc2ySwM_368.680

Photosynthesis > photorespiration > glycerate kinase (1):
AagrBONN_evm.TU.Sc2ySwM_368.190

Photosynthesis > photorespiration > glycerate:glycolate transporter (2):
- AagrBONN_evm.TU.Sc2ySwM_117.3701
- AagrBONN_evm.TU.Sc2ySwM_368.2516

Identifier: 1.3
Parent bin: Photosynthesis
Child terms with annotated genes: Photosynthesis > photorespiration > phosphoglycolate phosphatase (1); Photosynthesis > photorespiration > glycolate oxidase (2); Photosynthesis > photorespiration > aminotransferase activities (2); Photosynthesis > photorespiration > glycine decarboxylase complex (4); Photosynthesis > photorespiration > serine hydroxymethyltransferase (SHM) (3); Photosynthesis > photorespiration > hydroxypyruvate reductase activities (4); Photosynthesis > photorespiration > glycerate kinase (1); Photosynthesis > photorespiration > glycerate:glycolate transporter (2)
